UMP biosynthesis via salvage pathway in Bradyrhizobium cajani

Class: Pyrimidine metabolism. Proteins placed by automatic annotation (unreviewed entries).

Sub-pathway: UMP from uracil
Step 1 of 1: uracil phosphoribosyltransferase (EC 2.4.2.9). Genes: upp (GPL20_03390, A0A844T9K4), upp (GPL20_04445, A0A844TBA7)
  UMP + diphosphate = 5-phospho-alpha-D-ribose 1-diphosphate + uracil [RHEA:13017]
